EMBL GEMs Chryseobacterium arachidis DSM 27619: Transport
Organism: Chryseobacterium arachidis DSM 27619
51 reactions and 24 genes.
The model file names no subsystems; reactions are grouped by the subsystem or pathway that their identifiers have in BiGG, VMH, KEGG or MetaCyc, so a group may be only a fragment of its pathway.

1. 2 Phosphoglycolate transport inout via proton symport (2PGLYCt6)
   H+ [extracellular space] + 2-Phosphoglycolate [extracellular space] ⇌ 2-Phosphoglycolate [cytosol] + H+ [cytosol]

2. 5 Methylthio D ribose transport inout via proton symport (5MTRt2)
   5-Methylthio-D-ribose [extracellular space] + H+ [extracellular space] ⇌ 5-Methylthio-D-ribose [cytosol] + H+ [cytosol]

3. L arabinitol transport via passive diffusion (ABTt_1)
   L Arabinitol [extracellular space] ⇌ L Arabinitol [cytosol]

4. 4 aminobenzoate extracellular to cytosol (ABZtex)
   4-Aminobenzoate [extracellular space] ⇌ 4-Aminobenzoate [cytosol]

5. Adenosine transport in via proton symport (ADNt2)
   Adenosine [extracellular space] + H+ [extracellular space] → Adenosine [cytosol] + H+ [cytosol]
   Genes: WP_072956074.1

6. L aspartate reversible transport via proton symport (ASPt2r)
   L-Aspartate [extracellular space] + H+ [extracellular space] ⇌ L-Aspartate [cytosol] + H+ [cytosol]
   Genes: WP_072959136.1

7. Calcium transport inout via proton antiporter (CAt4)
   Calcium [cytosol] + H+ [extracellular space] ⇌ H+ [cytosol] + Calcium [extracellular space]
   Genes: WP_072962194.1

8. Cadmium transport out via ABC system (CD2abc1), EC 3.6.3.46
   ATP [cytosol] + Cadmium [cytosol] + H2O [cytosol] → ADP [cytosol] + H+ [cytosol] + Phosphate [cytosol] + Cadmium [extracellular space]
   Genes: WP_072953678.1

9. Cadminum transport out via antiport (CD2t4)
   Cadmium [cytosol] + H+ [extracellular space] + Potassium [extracellular space] → H+ [cytosol] + Potassium [cytosol] + Cadmium [extracellular space]
   Genes: WP_072953808.1

10. Citrate transport in via Ni complex (CITt12)
   Citrate [extracellular space] + H+ [extracellular space] + Nickel [extracellular space] → Citrate [cytosol] + H+ [cytosol] + Nickel [cytosol]

11. Copper export via ATPase (Cut1), EC 3.6.3.4
   ATP [cytosol] + Cu2+ [cytosol] + H2O [cytosol] → ADP [cytosol] + H+ [cytosol] + Phosphate [cytosol] + Cu2+ [extracellular space]
   Genes: WP_072960261.1

12. Cytidine transport in via proton symport (CYTDt2)
   Cytidine [extracellular space] + H+ [extracellular space] → Cytidine [cytosol] + H+ [cytosol]
   Genes: WP_072956074.1

13. Diacetyl transport out via proton antiport (DACTt3)
   H+ [extracellular space] + Diacetyl [cytosol] → H+ [cytosol] + Diacetyl [extracellular space]

14. Iron (II) transport via ABC system (FE2abc)
   ATP [cytosol] + H2O [cytosol] + Fe2+ [extracellular space] → ADP [cytosol] + Fe2+ [cytosol] + H+ [cytosol] + Phosphate [cytosol]
   Genes: WP_072959202.1 or WP_072962804.1

15. Fumarate reversible transport via symport (FUMt2r)
   Fumarate [extracellular space] + H+ [extracellular space] ⇌ Fumarate [cytosol] + H+ [cytosol]
   Genes: WP_072959136.1

16. D galactose transport in via proton symport (GALt2)
   D-Galactose [extracellular space] + H+ [extracellular space] → D-Galactose [cytosol] + H+ [cytosol]
   Genes: WP_083531752.1

17. Galactitol transport via PEP:Pyr PTS (GALTpts)
   Phosphoenolpyruvate [cytosol] + Galactitol [extracellular space] → Galactitol 1-phosphate [cytosol] + Pyruvate [cytosol]

18. D-galacturonate transport via proton symport, reversible (GALURt2r)
   D-Galacturonate [extracellular space] + H+ [extracellular space] ⇌ D-Galacturonate [cytosol] + H+ [cytosol]
   Genes: WP_072957566.1

19. D-glucuronate transport via proton symport, reversible (GLCURt2r)
   D-Glucuronate [extracellular space] + H+ [extracellular space] ⇌ D-Glucuronate [cytosol] + H+ [cytosol]
   Genes: WP_072957566.1

20. Glucan transport via ATP transporter (GLUCAN2abc)
   ATP [cytosol] + H2O [cytosol] + Beta-1,3/1,4-glucan (Barley, n=6, Glc beta1->3,4 Glc) [extracellular space] → ADP [cytosol] + H+ [cytosol] + Phosphate [cytosol] + Beta-1,3/1,4-glucan (Barley, n=6, Glc beta1->3,4 Glc) [cytosol]

21. Glucan transport via ATP transporter (GLUCANabc)
   ATP [cytosol] + H2O [cytosol] + Beta-1,3/1,4-glucan (Barley, n=4, Glc beta1->3,4 Glc) [extracellular space] → ADP [cytosol] + H+ [cytosol] + Phosphate [cytosol] + Beta-1,3/1,4-glucan (Barley, n=4, Glc beta1->3,4 Glc) [cytosol]

22. L glutamate transport via proton symport  reversible (GLUt2r)
   L-Glutamate [extracellular space] + H+ [extracellular space] ⇌ L-Glutamate [cytosol] + H+ [cytosol]
   Genes: WP_072959136.1

23. Na+/glutamate symport (GLUt4)
   L-Glutamate [extracellular space] + Sodium [extracellular space] → L-Glutamate [cytosol] + Sodium [cytosol]
   Genes: WP_072959136.1

24. Glycerol transport via uniport (facilitated diffusion) (GLYCt1)
   Glycerol [extracellular space] → Glycerol [cytosol]
   Genes: WP_072953584.1

25. Hexadecanoate transport via proton symport (HDCAt2pp)
   H+ [periplasm] + Hexadecanoate (n-C16:0) [periplasm] → H+ [cytosol] + Hexadecanoate (n-C16:0) [cytosol]
   Genes: WP_072953080.1

26. Indoleacetaldehyde transport  extracellular (ID3ACALDt)
   Indole 3 acetaldehyde [cytosol] ⇌ Indole 3 acetaldehyde [extracellular space]

27. Inosine transport in via proton symport (INSt2)
   H+ [extracellular space] + Inosine [extracellular space] → H+ [cytosol] + Inosine [cytosol]
   Genes: WP_072956074.1

28. Inositol transport in via proton symport (INSTt2)
   H+ [extracellular space] + Myo-Inositol [extracellular space] ⇌ H+ [cytosol] + Myo-Inositol [cytosol]

29. Potassium transport via uniport (facilitated diffusion) (Kt1)
   Potassium [extracellular space] → Potassium [cytosol]
   Genes: WP_072952927.1

30. Laminoribiose transport via ABC-transporter (LMN2abc)
   ATP [cytosol] + H2O [cytosol] + Laminaribiose [extracellular space] → ADP [cytosol] + H+ [cytosol] + Phosphate [cytosol] + Laminaribiose [cytosol]

31. L malate reversible transport via proton symport (MALt2r)
   H+ [extracellular space] + L-Malate [extracellular space] ⇌ H+ [cytosol] + L-Malate [cytosol]
   Genes: WP_072959136.1

32. Malate transport via diffusion (periplasm to cytosol) (MALtpp)
   H+ [periplasm] + L-Malate [periplasm] ⇌ H+ [cytosol] + L-Malate [cytosol]

33. Mannotetraose transport via ABC transporter (MANTTRabc)
   ATP [cytosol] + H2O [cytosol] + Mannotetraose [extracellular space] → ADP [cytosol] + H+ [cytosol] + Phosphate [cytosol] + Mannotetraose [cytosol]

34. L-methionine transport via ABC system (METabc)
   ATP [cytosol] + H2O [cytosol] + L-Methionine [extracellular space] → ADP [cytosol] + H+ [cytosol] + L-Methionine [cytosol] + Phosphate [cytosol]
   Genes: WP_072963846.1 and WP_072963848.1 and WP_072963850.1

35. Magnesium transport in/out via permease (no H+) (MGt5)
   Magnesium [extracellular space] → Magnesium [cytosol]
   Genes: WP_072952830.1 or WP_072962746.1

36. Manganese transport in via proton symport (MNt2)
   H+ [extracellular space] + Mn2+ [extracellular space] → H+ [cytosol] + Mn2+ [cytosol]
   Genes: WP_072952910.1

37. Sodium proton antiporter (H:NA is 2) (NAt3_2)
   Sodium [cytosol] + 2 H+ [extracellular space] → 2 H+ [cytosol] + Sodium [extracellular space]
   Genes: WP_072953149.1

38. Pdima translocase (PDIMAT)
   Phthiocerol dimycocerosate A (Mtb) [cytosol] → Phthiocerol dimycocerosate A (Mtb) [extracellular space]

39. Phosphate transport via ABC system (PIabc), EC 3.6.3.27
   ATP [cytosol] + H2O [cytosol] + Phosphate [extracellular space] → ADP [cytosol] + H+ [cytosol] + 2 Phosphate [cytosol]
   Genes: WP_072960153.1

40. Inorganic diphosphatase (sodium translocation) (PPANA)
   H2O [cytosol] + Sodium [cytosol] + Diphosphate [cytosol] → H+ [cytosol] + 2 Phosphate [cytosol] + Sodium [extracellular space]
   Genes: WP_072960205.1

41. Sulfate transport in via proton symport (SO4t2)
   H+ [extracellular space] + Sulfate [extracellular space] → H+ [cytosol] + Sulfate [cytosol]
   Genes: WP_072957750.1

42. Sulfur diffusion (St)
   Sulfur [extracellular space] ⇌ Sulfur [cytosol]
   Genes: none (spontaneous)

43. Thymidine transport in via proton symport (THMDt2)
   H+ [extracellular space] + Thymidine [extracellular space] → H+ [cytosol] + Thymidine [cytosol]
   Genes: WP_072956074.1

44. Thymine transport inout via proton symport (THMt6)
   H+ [extracellular space] + Thymine [extracellular space] ⇌ H+ [cytosol] + Thymine [cytosol]

45. Trehalose  transport via ABC system (TREabc)
   ATP [cytosol] + H2O [cytosol] + Trehalose [extracellular space] → ADP [cytosol] + H+ [cytosol] + Phosphate [cytosol] + Trehalose [cytosol]

46. Urate permease (URATEt_1)
   H+ [extracellular space] + Urate [extracellular space] ⇌ H+ [cytosol] + Urate [cytosol]

47. Xylotriose ABC transport (XYL3abc)
   ATP [cytosol] + H2O [cytosol] + Xylotriose [extracellular space] → ADP [cytosol] + H+ [cytosol] + Phosphate [cytosol] + Xylotriose [cytosol]

48. Oligo-xylan ABC transport (XYLANabc)
   ATP [cytosol] + H2O [cytosol] + Xylan (4 backbone units, 1 glcur side chain) [extracellular space] → ADP [cytosol] + H+ [cytosol] + Phosphate [cytosol] + Xylan (4 backbone units, 1 glcur side chain) [cytosol]

49. Xylobiose ABC transport (XYLBabc)
   ATP [cytosol] + H2O [cytosol] + Xylobiose [extracellular space] → ADP [cytosol] + H+ [cytosol] + Phosphate [cytosol] + Xylobiose [cytosol]

50. D-xylose transport in via proton symport (XYLt2)
   H+ [extracellular space] + D-Xylose [extracellular space] → H+ [cytosol] + D-Xylose [cytosol]
   Genes: WP_072957624.1

51. Zinc transport out via antiport (ZN2t4)
   Zinc [cytosol] + H+ [extracellular space] + Potassium [extracellular space] → H+ [cytosol] + Potassium [cytosol] + Zinc [extracellular space]
   Genes: WP_072953808.1